Organism: Halopiger xanaduensis SH-6, genome GCF_000217715.1 (Euryarchaeota); 2 of 18 orthologous groups of one pathway present.

- VirB4, Type IV secretion system ATPase VirB4 (COG3451): HALXA_RS19555 (WP_171814700.1, 743 aa)
- VirB11, Type IV secretion system ATPase VirB11/Archaellum biosynthesis ATPase ArlI/FlaI (COG0630): HALXA_RS09235 (WP_013880075.1, 1394 aa), HALXA_RS11080 (WP_013880450.1, 650 aa), HALXA_RS13925 (WP_013881018.1, 557 aa), HALXA_RS14870 (WP_013881207.1, 633 aa)
Not found in this genome: VirB1 (COG6031), VirB2 (COG3838), VirB3 (COG3702), VirB5 (COG6032), VirB6 (COG3704), VirB7 (COG6033), VirB8 (COG3736), VirB9 (COG3504), VirB10 (COG2948), VirD2 (COG3843), VirD4 (COG3505), VirJ (COG3946), TraF (COG4959), TrbD (COG5268), TrbF (COG3701), TrbL (COG3846)

Pathway or system: Type IV secretion system.
